Organism: Brachypodium distachyon
Source: MapMan bin assignment (PLAZA 5.0)

Regulatory protein (2):
LOC100831182, LOC100842460

Regulatory protein (10):
LOC100823628, LOC100828646, LOC100829029, LOC100829328, LOC100831307, LOC100834747, LOC100837454, LOC100837851, LOC100840674, LOC100842283

Regulatory protein (2):
LOC100836855, LOC100833063

MapMan bin: Cell wall organisation > cellulose > cellulose-hemicellulose network assembly
Identifier: 21.1.2
Parent bin: Cell wall organisation > cellulose
Child terms with annotated genes: Cell wall organisation > cellulose > cellulose-hemicellulose network assembly > regulatory protein (CTL) (2); Cell wall organisation > cellulose > cellulose-hemicellulose network assembly > regulatory protein (COB) (10); Cell wall organisation > cellulose > cellulose-hemicellulose network assembly > regulatory protein (KOBITO) (2)
